Organism: Phaeobacter porticola. Proteins placed by automatic annotation (unreviewed entries).

Sub-pathway: heme A from heme O
Step 1 of 1: heme a synthase (EC 1.17.99.9). Genes: ctaA (PhaeoP97_01508, A0A1L3I4D7)
  Fe(II)-heme o + 2 A + H2O = Fe(II)-heme a + 2 AH2 [RHEA:63388]

Pathway: heme A biosynthesis (porphyrin-containing compound metabolism) in Phaeobacter porticola.
